Organism: Rattus norvegicus (translated from human by orthology)
Evidence: text mining, prediction, high-throughput screens or automatic expansion of pathway diagrams; not curated as such by hand

Text-mined or predicted regulation:
1. Transcription factors without a cited paper, each regulates transcription of [this gene product]: A0A0G2K7Q3, A6ILF7, A6JIQ4, A6JX14, A6K4S7, Arid3a, Atf3, B0BMU5, Cdx2, Eomes, Etv4, Gata6, Hnf1b, Hnf4g, Mbd1, Nr2f6, Onecut1, Pdx1, Rxra, Smad3, Smad4, Sox13, Sp1, Tcf7, Tead4, Zfp658 [ReMap, DoRothEA confidence D]; A0A8I5ZMQ8, E2f4, Esr1, Fos, Foxp1, Gata2, Gata3, Tal1, Tfap2c, Tp53 [PAZAR, DoRothEA confidence D]; A6K7B1 [ENCODE-proximal, ReMap, DoRothEA confidence D]; Ets1 [JASPAR, PAZAR, DoRothEA confidence C]; Foxa1 [ENCODE-proximal, PAZAR, DoRothEA confidence D]; Hnf4a [PAZAR, ReMap, DoRothEA confidence B]

Target: Plekhm3
Identifier: D4A959